lipid IVA biosynthesis

Organism: Manihot esculenta
Source: CassavaCyc enzyme list, placed on PMN pathways by enzyme name (computationally predicted pathway/genome database)

Reaction steps:
1. UDP-N-acetyl-α-D-glucosamine + a (3R)-3-hydroxytetradecanoyl-[acp] => UDP-3-O-[(3R)-3-hydroxymyristoyl]-N-acetyl-α-D-glucosamine + a soluble [acyl-carrier protein] (EC 2.3.1.129; UDPNACETYLGLUCOSAMACYLTRANS-RXN)
   enzyme: UDP-N-acetylglucosamine acyltransferase, encoded by Manes.03G032201
2. UDP-3-O-[(3R)-3-hydroxymyristoyl]-N-acetyl-α-D-glucosamine + H2O => UDP-3-O-[(3R)-3-hydroxymyristoyl]-α-D-glucosamine + acetate (EC 3.5.1.108; UDPACYLGLCNACDEACETYL-RXN)
   enzyme: UDP-3-O-acyl-N-acetylglucosamine deacetylase, encoded by Manes.15G134200
3. a (3R)-3-hydroxytetradecanoyl-[acp] + UDP-3-O-[(3R)-3-hydroxymyristoyl]-α-D-glucosamine => UDP-2-N,3-O-bis[(3R)-3-hydroxytetradecanoyl]-α-D-glucosamine + a soluble [acyl-carrier protein] + H+ (EC 2.3.1.191; UDPHYDROXYMYRGLUCOSAMNACETYLTRANS-RXN)
   enzyme: UDP-3-O-(3-hydroxymyristoyl)glucosamine N-acyltransferase, encoded by Manes.14G141100
4. H2O + UDP-2-N,3-O-bis[(3R)-3-hydroxytetradecanoyl]-α-D-glucosamine => 2 H+ + lipid X (E. coli) + UMP (EC 3.6.1.54; LIPIDXSYNTHESIS-RXN)
   enzyme: UDP-2,3-diacylglucosamine diphosphatase, encoded by Manes.01G237700
5. lipid X (E. coli) + UDP-2-N,3-O-bis[(3R)-3-hydroxytetradecanoyl]-α-D-glucosamine => lipid A disaccharide (E. coli) + UDP + H+ (EC 2.4.1.182; LIPIDADISACCHARIDESYNTH-RXN)
   enzyme: lipid A disaccharide synthase, encoded by Manes.12G056701
6. lipid A disaccharide (E. coli) + ATP => lipid IVA (E. coli) + ADP + H+ (EC 2.7.1.130; TETRAACYLDISACC4KIN-RXN)
   enzyme: tetraacyldisaccharide 4'-kinase, encoded by Manes.15G070387

Genes (6): Manes.03G032201, Manes.15G134200, Manes.14G141100, Manes.01G237700, Manes.12G056701, Manes.15G070387

Identifier: NAGLIPASYN-PWY
Synonyms: lipid-A-precursor biosynthesis (E. coli)
Pathway class: Lipid IVA Biosynthesis
Linked pathways: UDP-N-acetyl-α-D-glucosamine -> UDP-N-acetyl-D-glucosamine biosynthesis I; lipid IVA (E. coli) -> Kdo transfer to lipid IVA I; a (3R)-3-hydroxytetradecanoyl-[acp] -> palmitate biosynthesis II (bacteria and plants)
Evidence in the reference record: experimental

Summary (from the reference record of this pathway):
Lipid A is a major cell envelop component of Gram-negative bacteria. There is no evidence of existence of lipid A in plants. However many gene homologous of the pathway have been identified from the Arabidopsis genome. It suggests that plants may use a similar pathway in synthesizing structural-similar compounds.
